Redox homeostasis > controlled reactive oxygen generation > xanthine dehydrogenase
Cucumis sativus L., MapMan bin assignment (PLAZA 5.0)

Identifier: 10.1.2
Parent bin: Redox homeostasis > controlled reactive oxygen generation

Genes assigned to this bin (1):
- CsaV3_1G042760
